L-aspartate degradation I

Organism: Mimulus guttatus
Source: MguttatusCyc enzyme list, placed on PMN pathways by enzyme name (computationally predicted pathway/genome database)

Reaction steps:
1. L-aspartate + 2-oxoglutarate <=> oxaloacetate + L-glutamate (EC 2.6.1.1; ASPAMINOTRANS-RXN)
   enzyme: aspartate transaminase, encoded by Migut.K00507, Migut.A00003, Migut.E01514, Migut.H02142, Migut.H02387, Migut.F00421, Migut.L00103

Genes (7): Migut.K00507, Migut.A00003, Migut.E01514, Migut.H02142, Migut.H02387, Migut.F00421, Migut.L00103

Identifier: ASPARTATE-DEG1-PWY
Pathway class: L-aspartate Degradation
Evidence in the reference record: computational

Summary (from the reference record of this pathway):
In prokaryotes and eukaryotes the four-carbon amino acid aspartate is converted to the corresponding keto acid oxaloacetate by transamination using α-ketoglutarate as acceptor of the amino group. This reversible reaction also biosynthesizes aspartate (see pathway L-aspartate biosynthesis). Oxaloacetate is a tricarboxylic acid (TCA) cycle intermediate, as shown in the pathway link. Oxaloacetate can also be converted by phosphoenolpyruvate carboxykinase to phosphoenolpyruvate for use in gluconeogenesis (see pathway gluconeogenesis I). Aspartate is therefore a link between amino acid and carbohydrate metabolism. In addition, aspartate is a precursor for the biosynthesis of many other compounds including lysine, threonine, methionine and NAD+ (see aspartate superpathway and L-aspartate biosynthesis).

There are also several other routes for aspartate degradation. In mammals and most land vertebrates, aspartate can be degraded by entering the urea cycle at the point of citrulline, and is ultimately converted to fumarate (see pathway urea cycle). In another eukaryotic route, aspartate is degraded to malate as part of the reversible malate-aspartate shuttle found in liver, heart and kidney. This is one of several shuttle mechanisms used to transfer electrons from cytosolic NADH produced by glycolysis into the mitochondrion, because NADH itself cannot cross the inner mitochondrial membrane (see pathway L-aspartate degradation II). In prokaryotes, aspartate can be degraded to fumarate by aspartate ammonia-lyase (see pathway L-glutamate degradation II). [Voet04] [Gottschalk86] [Salway04a]
